Organism: Amborella trichopoda
Source: MapMan bin assignment (PLAZA 5.0)

Aminodeoxychorismate synthase (1):
ATR0626G067

Aminodeoxychorismate lyase (2):
ATR0315G028, ATR0730G192

MapMan bin: Coenzyme metabolism > tetrahydrofolate metabolism > p-aminobenzoate biosynthesis
Identifier: 7.5.1
Parent bin: Coenzyme metabolism > tetrahydrofolate metabolism
Child terms with annotated genes: Coenzyme metabolism > tetrahydrofolate metabolism > p-aminobenzoate biosynthesis > aminodeoxychorismate synthase (1); Coenzyme metabolism > tetrahydrofolate metabolism > p-aminobenzoate biosynthesis > aminodeoxychorismate lyase (2)
